# Phenylalanine metabolism - Pseudodesulfovibrio aespoeensis
KEGG pathway das00360
Organism: Pseudodesulfovibrio aespoeensis (Prokaryotes > Bacteria > Thermodesulfobacteriota > Pseudodesulfovibrio)
Derived from the reference map by orthology, which does not show that the pathway is active here.
Class: Metabolism > Amino acid metabolism

Reactions
Phenylacetic acid => Phenylacetyl-CoA. ATP + Phenylacetic acid + CoA <=> AMP + Diphosphate + Phenylacetyl-CoA (R02539, EC 6.2.1.30). Catalysed by phenylacetate-CoA ligase: Daes_0937, Daes_1798.
Phenylacetyl-CoA => Phenylacetic acid. Phenylacetyl-CoA + H2O <=> Phenylacetic acid + CoA (R09840, EC 3.1.2.-). Catalysed by acyl-CoA thioesterase: Daes_2439.
Phenylpyruvate <=> L-Phenylalanine. L-Phenylalanine + 2-Oxoglutarate <=> Phenylpyruvate + L-Glutamate (R00694, EC 2.6.1.1, 2.6.1.9). Catalysed by histidinol-phosphate aminotransferase: Daes_2857, Daes_3018; aspartate aminotransferase: Daes_0687.
